# Porphyrin metabolism - Halapricum salinum
KEGG pathway hsn00860
Organism: Halapricum salinum (Prokaryotes > Archaea > Methanobacteriota > Halapricum)
Derived from the reference map by orthology, which does not show that the pathway is active here.
Class: Metabolism > Metabolism of cofactors and vitamins

Heme biosynthesis, plants and bacteria, glutamate => heme (module M00121, partly present):
1. L-Glutamate => L-Glutamyl-tRNA(Glu). tRNA(Glu) + L-Glutamate + ATP <=> L-Glutamyl-tRNA(Glu) + Diphosphate + AMP (R05578, EC 6.1.1.17). Catalysed by glutamyl-tRNA synthetase: DV733_15745.
2. L-Glutamyl-tRNA(Glu) => (S)-4-Amino-5-oxopentanoate. L-Glutamyl-tRNA(Glu) + NADPH + H+ <=> (S)-4-Amino-5-oxopentanoate + tRNA(Glu) + NADP+ (R04109, EC 1.2.1.70). Catalysed by glutamyl-tRNA reductase: DV733_13435.
3. (S)-4-Amino-5-oxopentanoate => 5-Aminolevulinate. 5-Aminolevulinate <=> (S)-4-Amino-5-oxopentanoate (R02272, EC 5.4.3.8). Catalysed by glutamate-1-semialdehyde 2,1-aminomutase: DV733_06275.
4. 5-Aminolevulinate => Porphobilinogen. 2 5-Aminolevulinate <=> Porphobilinogen + 2 H2O (R00036, EC 4.2.1.24). Catalysed by porphobilinogen synthase: DV733_07215.
5. Porphobilinogen => Hydroxymethylbilane. 4 Porphobilinogen + H2O <=> Hydroxymethylbilane + 4 Ammonia (R00084, EC 2.5.1.61). Catalysed by hydroxymethylbilane synthase: DV733_03095.
6. Hydroxymethylbilane => Uroporphyrinogen III. Hydroxymethylbilane <=> Uroporphyrinogen III + H2O (R03165, EC 4.2.1.75). Catalysed by uroporphyrinogen-III synthase: DV733_03085.
7. Uroporphyrinogen III => Coproporphyrinogen III. Uroporphyrinogen III <=> Coproporphyrinogen III + 4 CO2 (R03197, EC 4.1.1.37). Catalysed by uroporphyrinogen decarboxylase: hemE (DV733_13475).
8. Coproporphyrinogen III => Protoporphyrinogen IX. Reaction R03220 or R06895. No gene is listed for this step.
9. Protoporphyrinogen IX => Protoporphyrin. Protoporphyrinogen IX + 3 Oxygen <=> Protoporphyrin + 3 Hydrogen peroxide (R03222, EC 1.3.3.4). Catalysed by protoporphyrinogen/coproporphyrinogen III oxidase: hemG (DV733_03075). Alternatively: Protoporphyrinogen IX + 3 Quinone <=> Protoporphyrin + 3 Hydroquinone (R09489, EC 1.3.5.3). Catalysed by menaquinone-dependent protoporphyrinogen oxidase: DV733_10105.
10. Protoporphyrin => Heme. Protoporphyrin + Fe2+ <=> Heme + 2 H+ (R00310, EC 4.98.1.1). Catalysed by protoporphyrin/coproporphyrin ferrochelatase: hemH (DV733_01000).

Heme biosynthesis, bacteria, glutamyl-tRNA => coproporphyrin III => heme (module M00926, partly present):
1. L-Glutamyl-tRNA(Glu) => (S)-4-Amino-5-oxopentanoate. Reaction R04109 (DV733_13435), as in step 2 of module M00121.
2. (S)-4-Amino-5-oxopentanoate => 5-Aminolevulinate. Reaction R02272 (DV733_06275), as in step 3 of module M00121.
3. 5-Aminolevulinate => Porphobilinogen. Reaction R00036 (DV733_07215), as in step 4 of module M00121.
4. Porphobilinogen => Hydroxymethylbilane. Reaction R00084 (DV733_03095), as in step 5 of module M00121.
5. Hydroxymethylbilane => Uroporphyrinogen III. Reaction R03165 (DV733_03085), as in step 6 of module M00121.
6. Uroporphyrinogen III => Coproporphyrinogen III. Reaction R03197 (hemE), as in step 7 of module M00121.
7. Coproporphyrinogen III => Coproporphyrin III. Coproporphyrinogen III + 3 Oxygen <=> Coproporphyrin III + 3 Hydrogen peroxide (R04178, EC 1.3.3.15). Catalysed by protoporphyrinogen/coproporphyrinogen III oxidase: hemG.
8. Coproporphyrin III => Fe-coproporphyrin III. Fe-coproporphyrin III + 2 H+ <=> Coproporphyrin III + Fe2+ (R11329, EC 4.99.1.9). Catalysed by protoporphyrin/coproporphyrin ferrochelatase: hemH.
9. Fe-coproporphyrin III => Heme. Fe-coproporphyrin III + 2 Hydrogen peroxide <=> Heme + 2 CO2 + 4 H2O (R11522, EC 1.3.98.5). Catalysed by hydrogen peroxide-dependent heme synthase: DV733_01920.

Siroheme biosynthesis, glutamyl-tRNA => siroheme (module M00846, partly present):
1. L-Glutamyl-tRNA(Glu) => (S)-4-Amino-5-oxopentanoate. Reaction R04109 (DV733_13435), as in step 2 of module M00121.
2. (S)-4-Amino-5-oxopentanoate => 5-Aminolevulinate. Reaction R02272 (DV733_06275), as in step 3 of module M00121.
3. 5-Aminolevulinate => Porphobilinogen. Reaction R00036 (DV733_07215), as in step 4 of module M00121.
4. Porphobilinogen => Hydroxymethylbilane. Reaction R00084 (DV733_03095), as in step 5 of module M00121.
5. Hydroxymethylbilane => Uroporphyrinogen III. Reaction R03165 (DV733_03085), as in step 6 of module M00121.
6. Uroporphyrinogen III => Precorrin 2. 2 S-Adenosyl-L-methionine + Uroporphyrinogen III <=> 2 S-Adenosyl-L-homocysteine + Precorrin 2 (R03194, EC 2.1.1.107). Catalysed by uroporphyrin-III C-methyltransferase: cobA (DV733_03090).
7. Precorrin 2 => Sirohydrochlorin. Precorrin 2 + NAD+ <=> Sirohydrochlorin + NADH + H+ (R03947, EC 1.3.1.76). Catalysed by precorrin-2 dehydrogenase: DV733_13430.
8. Sirohydrochlorin => Siroheme. Reaction R02864. No gene is listed for this step.

Further reactions:
  Sirohydrochlorin => Cobalt-sirohydrochlorin. Sirohydrochlorin + Cobalt ion <=> Cobalt-sirohydrochlorin + 2 H+ (R05807, EC 4.99.1.3). Catalysed by sirohydrochlorin cobaltochelatase: DV733_02620.
  Cob(II)yrinate a,c diamide => Adenosyl cobyrinate a,c diamide. 2 ATP + 2 Cob(II)yrinate a,c diamide + [Reduced NADPH---hemoprotein reductase] <=> 2 Triphosphate + 2 Adenosyl cobyrinate a,c diamide + [Oxidized NADPH---hemoprotein reductase] (R12184, EC 2.5.1.17). Catalysed by cob(I)alamin adenosyltransferase: DV733_00310.
  Fe-coproporphyrin III => Heme. Fe-coproporphyrin III + 2 S-Adenosyl-L-methionine <=> Heme + 2 CO2 + 2 5'-Deoxyadenosine + 2 L-Methionine (R12002, EC 1.3.98.6). Catalysed by AdoMet-dependent heme synthase: DV733_16260, DV733_05555.
  Cob(I)yrinate a,c diamide => Adenosyl cobyrinate a,c diamide. Cob(I)yrinate a,c diamide + ATP <=> Adenosyl cobyrinate a,c diamide + Triphosphate (R05220, EC 2.5.1.17). Catalysed by cob(I)alamin adenosyltransferase: DV733_00310.
  Uroporphyrinogen I => Coproporphyrinogen I. Uroporphyrinogen I <=> Coproporphyrinogen I + 4 CO2 (R04972, EC 4.1.1.37). Catalysed by uroporphyrinogen decarboxylase: hemE.
  Heme => Heme O. Heme + H2O + trans,trans-Farnesyl diphosphate <=> Heme O + Diphosphate (R07411, EC 2.5.1.141). Catalysed by heme o synthase: DV733_15330.
  Heme O => Heme A. Heme O + H2O + 2 Acceptor <=> Heme A + 2 Reduced acceptor (R07412, EC 1.17.99.9). Catalysed by heme a synthase: DV733_12440.
  Cob(I)alamin => Cobamide coenzyme. ATP + Cob(I)alamin <=> Triphosphate + Cobamide coenzyme (R01492, EC 2.5.1.17). Catalysed by cob(I)alamin adenosyltransferase: DV733_00310.
  L-Threonine O-3-phosphate => D-1-Aminopropan-2-ol O-phosphate. L-Threonine O-3-phosphate <=> D-1-Aminopropan-2-ol O-phosphate + CO2 (R06530, EC 4.1.1.81). Catalysed by threonine-phosphate decarboxylase: DV733_07925.
  Cobinamide => Adenosyl cobinamide. ATP + Cobinamide <=> Triphosphate + Adenosyl cobinamide (R07268, EC 2.5.1.17). Catalysed by cob(I)alamin adenosyltransferase: DV733_00310.
